Target: Dok1
Organism: Mus musculus (translated from human by orthology)
Evidence: text mining, prediction, high-throughput screens or automatic expansion of pathway diagrams; not curated as such by hand
Identifier: P97465
Protein name: Docking protein 1

Text-mined or predicted regulation:
Blk (Tyrosine-protein kinase Blk) acts on Dok1 [NCI-PID; PMID 11489946, 11841937, 16537894]
Transcription factors without a cited paper, each regulates transcription of Dok1: E2f4, Egr1, Tfap2c, Znf263 [PAZAR, DoRothEA confidence D]; Hmgn3, Rara, Zhx2 [ReMap, DoRothEA confidence D]; Maff, Mafk [ENCODE-proximal]; Smad3, Smad4 [RegNetwork, TRED, DoRothEA confidence D]
Phosphorylation at Tyr361 by Ptpn1 [NCI-PID]
Phosphorylation at Tyr397 by Ptpn1 [NCI-PID]
Phosphorylation at Tyr450 by Lck [NCI-PID; PMID 11489946, 11841937, 16537894]; Src [NCI-PID; PMID 11489946, 11841937, 16537894]; Lyn [NCI-PID; PMID 11489946, 11841937, 16537894]; Fyn [NCI-PID; PMID 11489946, 11841937, 16537894]; Blk [NCI-PID; PMID 11489946, 11841937, 16537894]; Yes1 [NCI-PID; PMID 11489946, 11841937, 16537894]; Hck [NCI-PID; PMID 11489946, 11841937, 16537894]; Fgr [NCI-PID; PMID 11489946, 11841937, 16537894]